Organism: Avicennia marina
Source: MapMan bin assignment (PLAZA 5.0)

Genes assigned to this bin (1):
- MSTRG.16563

MapMan bin: Cell cycle organisation > organelle division > plastid division > dynamin-like protein (ARC5)
Identifier: 13.6.1.3
Parent bin: Cell cycle organisation > organelle division > plastid division
